Lipopolysaccharide biosynthesis - Marinomonas profundi
KEGG pathway mprf00540
Organism: Marinomonas profundi (Prokaryotes > Bacteria > other Gammaproteobacteria > Marinomonas)
The steps and any description are KEGG's general ones. This genome's genes are matched to them by orthology.
Class: Metabolism > Glycan biosynthesis and metabolism

[KDO2-lipid A biosynthesis, Raetz pathway, LpxL-LpxM type (module M00060, complete in this genome)]
(1) UDP-N-acetyl-alpha-D-glucosamine => UDP-3-O-(3-hydroxytetradecanoyl)-N-acetylglucosamine. (3R)-3-Hydroxytetradecanoyl-[acyl-carrier protein] + UDP-N-acetyl-alpha-D-glucosamine <=> Acyl-carrier protein + UDP-3-O-(3-hydroxytetradecanoyl)-N-acetylglucosamine (R04567, EC 2.3.1.129). Catalysed by UDP-N-acetylglucosamine acyltransferase: lpxA (J8N69_01845).
(2) UDP-3-O-(3-hydroxytetradecanoyl)-N-acetylglucosamine => UDP-3-O-(3-hydroxytetradecanoyl)-D-glucosamine. UDP-3-O-(3-hydroxytetradecanoyl)-N-acetylglucosamine + H2O <=> UDP-3-O-(3-hydroxytetradecanoyl)-D-glucosamine + Acetate (R04587, EC 3.5.1.108). Catalysed by UDP-3-O-[3-hydroxymyristoyl] N-acetylglucosamine deacetylase: J8N69_14655.
(3) UDP-3-O-(3-hydroxytetradecanoyl)-D-glucosamine => UDP-2,3-bis(3-hydroxytetradecanoyl)glucosamine. UDP-3-O-(3-hydroxytetradecanoyl)-D-glucosamine + (3R)-3-Hydroxytetradecanoyl-[acyl-carrier protein] <=> UDP-2,3-bis(3-hydroxytetradecanoyl)glucosamine + Acyl-carrier protein (R04550, EC 2.3.1.191). Catalysed by UDP-3-O-[3-hydroxymyristoyl] glucosamine N-acyltransferase: lpxD (J8N69_01855).
(4) UDP-2,3-bis(3-hydroxytetradecanoyl)glucosamine => Lipid X. UDP-2,3-bis(3-hydroxytetradecanoyl)glucosamine + H2O <=> UMP + Lipid X (R04549, EC 3.6.1.54). Catalysed by UDP-2,3-diacylglucosamine hydrolase: J8N69_15515.
(5) UDP-2,3-bis(3-hydroxytetradecanoyl)glucosamine + Lipid X => Lipid A disaccharide. UDP-2,3-bis(3-hydroxytetradecanoyl)glucosamine + Lipid X <=> UDP + Lipid A disaccharide (R04606, EC 2.4.1.182). Catalysed by lipid-A-disaccharide synthase: lpxB (J8N69_01840).
(6) Lipid A disaccharide => 2,3,2'3'-Tetrakis(3-hydroxytetradecanoyl)-D-glucosaminyl-1,6-beta-D-glucosamine 1,4'-bisphosphate. ATP + Lipid A disaccharide <=> ADP + 2,3,2'3'-Tetrakis(3-hydroxytetradecanoyl)-D-glucosaminyl-1,6-beta-D-glucosamine 1,4'-bisphosphate (R04657, EC 2.7.1.130). Catalysed by tetraacyldisaccharide 4'-kinase: J8N69_16490.
(7) 2,3,2'3'-Tetrakis(3-hydroxytetradecanoyl)-D-glucosaminyl-1,6-beta-D-glucosamine 1,4'-bisphosphate => 3-Deoxy-D-manno-octulosonyl-lipid IV(A). 2,3,2'3'-Tetrakis(3-hydroxytetradecanoyl)-D-glucosaminyl-1,6-beta-D-glucosamine 1,4'-bisphosphate + CMP-3-deoxy-D-manno-octulosonate <=> 3-Deoxy-D-manno-octulosonyl-lipid IV(A) + CMP (R04658, EC 2.4.99.12). Catalysed by 3-deoxy-D-manno-octulosonic-acid transferase: J8N69_03780.
(8) 3-Deoxy-D-manno-octulosonyl-lipid IV(A) => KDO2-lipid IVA. 3-Deoxy-D-manno-octulosonyl-lipid IV(A) + CMP-3-deoxy-D-manno-octulosonate <=> KDO2-lipid IVA + CMP (R05074, EC 2.4.99.13). Catalysed by 3-deoxy-D-manno-octulosonic-acid transferase: J8N69_03780.
(9) KDO2-lipid IVA => Lauroyl-KDO2-lipid IV(A). Dodecanoyl-[acyl-carrier protein] + KDO2-lipid IVA <=> Lauroyl-KDO2-lipid IV(A) + Acyl-carrier protein (R05146, EC 2.3.1.241). Catalysed by Kdo2-lipid IVA lauroyltransferase/acyltransferase: J8N69_00900.
(10) Lauroyl-KDO2-lipid IV(A) => KDO2-lipid A. Tetradecanoyl-[acp] + Lauroyl-KDO2-lipid IV(A) <=> KDO2-lipid A + Acyl-carrier protein (R05075, EC 2.3.1.243). Catalysed by lauroyl-Kdo2-lipid IVA myristoyltransferase: lpxM (J8N69_08255).

[Further reactions]
  4'-Dephosphorylated 1-PEtN-KDO-lipid A => H. pylori KDO-lipid A. 4'-Dephosphorylated 1-PEtN-KDO-lipid A + H2O <=> H. pylori KDO-lipid A + (R)-3-(Tetradecanoyloxy)hexadecanoic acid (R12204, EC 3.1.1.-). Catalysed by lipid A 3-O-deacylase: J8N69_12460.
  3-Deoxy-D-manno-octulosonyl-lipid IV(A) => 4-O-Phospho-alpha-Kdo-(2->6)-lipid IVA. 3-Deoxy-D-manno-octulosonyl-lipid IV(A) + ATP <=> 4-O-Phospho-alpha-Kdo-(2->6)-lipid IVA + ADP (R09767, EC 2.7.1.166). Catalysed by 3-deoxy-D-manno-octulosonic acid kinase: J8N69_00895.
  (9Z)-Hexadec-9-enoyl-KDO2-lipid IV(A) => Palmitoleoyl-myristoyl-KDO2-lipid A. Tetradecanoyl-[acp] + (9Z)-Hexadec-9-enoyl-KDO2-lipid IV(A) <=> Palmitoleoyl-myristoyl-KDO2-lipid A + Acyl-carrier protein (R12197, EC 2.3.1.243). Catalysed by lauroyl-Kdo2-lipid IVA myristoyltransferase: lpxM.
  KDO2-lipid A => 3'-O-Deacylated KDO2-lipid A. KDO2-lipid A + H2O <=> 3'-O-Deacylated KDO2-lipid A + (R)-3-(Tetradecanoyloxy)tetradecanoic acid (R12196, EC 3.1.1.-). Catalysed by lipid A 3-O-deacylase: J8N69_12460.
  KDO2-lipid A => (S)-2-Hydroxymyristate-modified lipid A. KDO2-lipid A + 2-Oxoglutarate + Oxygen <=> (S)-2-Hydroxymyristate-modified lipid A + Succinate + CO2 (R12210, EC 1.14.11.-). Catalysed by beta-hydroxylase: J8N69_05755.
  Octadecanoyl-[acyl-carrier protein] + H. pylori KDO2-lipid IVA <=> Stearoyl-KDO2-lipid IVA + Acyl-carrier protein (R12193, EC 2.3.1.-). Catalysed by Kdo2-lipid IVA lauroyltransferase/acyltransferase: J8N69_00900.
  3-Deoxy-D-manno-octulosonyl-lipid IV(A) + CMP-3-deoxy-D-manno-octulosonate <=> Di[3-deoxy-D-manno-octulosonyl]-lipid IV(A) + CMP (R06285, EC 2.4.99.13). Catalysed by 3-deoxy-D-manno-octulosonic-acid transferase: J8N69_03780.

[Other genes on the map]
  waaF (J8N69_03805): lipopolysaccharide heptosyltransferase II [K02843; EC 2.4.99.24]

[Modules complete in this genome]
  KDO2-lipid A biosynthesis, Raetz pathway, LpxL-LpxM type (M00060)
